Organism: Micromonospora krabiensis. Proteins placed by automatic annotation (unreviewed entries).

Sub-pathway: L-leucine from 3-methyl-2-oxobutanoate
Step 1 of 4: 2-isopropylmalate synthase (EC 2.3.3.13). Genes: leuA (GA0070620_4691, A0A1C3N964)
  3-methyl-2-oxobutanoate + acetyl-CoA + H2O = (2S)-2-isopropylmalate + CoA + H(+) [RHEA:21524]
Step 2 of 4: 3-isopropylmalate dehydratase (EC 4.2.1.33). Genes: leuD (GA0070620_2933, A0A1C3N4A6), leuC (GA0070620_2934, A0A1C3N4A7)
  (2R,3S)-3-isopropylmalate = (2S)-2-isopropylmalate [RHEA:32287]
Step 4 of 4: branched-chain-amino-acid transaminase (EC 2.6.1.42). Genes: GA0070620_2955 (A0A1C3N4E4)
  L-valine + 2-oxoglutarate = 3-methyl-2-oxobutanoate + L-glutamate [RHEA:24813]
  L-leucine + 2-oxoglutarate = 4-methyl-2-oxopentanoate + L-glutamate [RHEA:18321]
  L-isoleucine + 2-oxoglutarate = (S)-3-methyl-2-oxopentanoate + L-glutamate [RHEA:24801]

Pathway: L-leucine biosynthesis (amino-acid biosynthesis) in Micromonospora krabiensis.
